C.cajan_20351 targets
Cajanus cajan, PlantRegMap

Method: promoter scan with the factor's binding motif, no further support

Genes with the motif in their promoter (1793):
C.cajan_08292, C.cajan_24487, C.cajan_30893, C.cajan_03632, C.cajan_00168, C.cajan_27937, C.cajan_41414, C.cajan_09532, C.cajan_13458, C.cajan_00252, C.cajan_44244, C.cajan_35373, C.cajan_35366, C.cajan_38114, C.cajan_24530, C.cajan_15380, C.cajan_00852, C.cajan_12838, C.cajan_13503, C.cajan_21117, C.cajan_27972, C.cajan_01740, C.cajan_01353, C.cajan_11740, C.cajan_19676,
C.cajan_34027, C.cajan_40302, C.cajan_22035, C.cajan_48550, C.cajan_03236, C.cajan_31245, C.cajan_42894, C.cajan_09796, C.cajan_34900, C.cajan_25862, C.cajan_30503, C.cajan_28183, C.cajan_33256, C.cajan_19015, C.cajan_29636, C.cajan_04460, C.cajan_24496, C.cajan_09643, C.cajan_32624, C.cajan_24712, C.cajan_18460, C.cajan_16491, C.cajan_02898, C.cajan_25078, C.cajan_31039,
C.cajan_12157, C.cajan_29207, C.cajan_22526, C.cajan_35469, C.cajan_14344, C.cajan_35446, C.cajan_20316, C.cajan_05629, C.cajan_19728, C.cajan_03638, C.cajan_12063, C.cajan_27711, C.cajan_24703, C.cajan_39226, C.cajan_43358, C.cajan_25621, C.cajan_27844, C.cajan_28778, C.cajan_09022, C.cajan_00492, C.cajan_41380, C.cajan_41824, C.cajan_28905, C.cajan_39338, C.cajan_44801,
C.cajan_26105, C.cajan_26973, C.cajan_34990, C.cajan_33974, C.cajan_03767, C.cajan_32915, C.cajan_38510, C.cajan_01684, C.cajan_31605, C.cajan_28399, C.cajan_48588, C.cajan_43106, C.cajan_23480, C.cajan_36279, C.cajan_16312, C.cajan_42263, C.cajan_32175, C.cajan_44484, C.cajan_01628, C.cajan_04603, C.cajan_10767, C.cajan_00632, C.cajan_13070, C.cajan_09221, C.cajan_35457,
C.cajan_02554, C.cajan_01876, C.cajan_24791, C.cajan_16965, C.cajan_25861, C.cajan_26111, C.cajan_04127, C.cajan_03548, C.cajan_47489, C.cajan_28885, C.cajan_22066, C.cajan_19756, C.cajan_34857, C.cajan_35818, C.cajan_39483, C.cajan_00679, C.cajan_29298, C.cajan_47801, C.cajan_03721, C.cajan_40949, C.cajan_06023, C.cajan_44216, C.cajan_34255, C.cajan_29690, C.cajan_32211,
C.cajan_35110, C.cajan_37112, C.cajan_03537, C.cajan_11544, C.cajan_44601, C.cajan_02197, C.cajan_06131, C.cajan_05977, C.cajan_30872, C.cajan_39405, C.cajan_08200, C.cajan_33474, C.cajan_23528, C.cajan_07792, C.cajan_35181, C.cajan_18804, C.cajan_10856, C.cajan_12682, C.cajan_25708, C.cajan_26859, C.cajan_05924, C.cajan_33060, C.cajan_42525, C.cajan_46569, C.cajan_10115,
C.cajan_24365, C.cajan_15325, C.cajan_00369, C.cajan_29480, C.cajan_20965, C.cajan_15170, C.cajan_29551, C.cajan_43477, C.cajan_09520, C.cajan_43065, C.cajan_44885, C.cajan_19065, C.cajan_31552, C.cajan_06579, C.cajan_05997, C.cajan_01940, C.cajan_05879, C.cajan_22621, C.cajan_22953, C.cajan_33086, C.cajan_26286, C.cajan_21363, C.cajan_40738, C.cajan_31577, C.cajan_24671,
C.cajan_13605, C.cajan_08176, C.cajan_40685, C.cajan_11506, C.cajan_05318, C.cajan_19318, C.cajan_13798, C.cajan_18348, C.cajan_06596, C.cajan_25563, C.cajan_31891, C.cajan_16900, C.cajan_22423, C.cajan_29776, C.cajan_05331, C.cajan_36399, C.cajan_27543, C.cajan_14481, C.cajan_11527, C.cajan_24023, C.cajan_26243, C.cajan_01501, C.cajan_08230, C.cajan_19489, C.cajan_30579,
C.cajan_12510, C.cajan_04233, C.cajan_11218, C.cajan_07899, C.cajan_00723, C.cajan_17779, C.cajan_03113, C.cajan_26562, C.cajan_43964, C.cajan_28439, C.cajan_02525, C.cajan_06848, C.cajan_12204, C.cajan_09433, C.cajan_22204, C.cajan_07529, C.cajan_13961, C.cajan_19219, C.cajan_44993, C.cajan_29742, C.cajan_09725, C.cajan_03827, C.cajan_40018, C.cajan_42211, C.cajan_06987,
C.cajan_18182, C.cajan_29508, C.cajan_04538, C.cajan_03499, C.cajan_32735, C.cajan_05975, C.cajan_27217, C.cajan_42072, C.cajan_00195, C.cajan_18837, C.cajan_12197, C.cajan_19317, C.cajan_12281, C.cajan_36284, C.cajan_47813, C.cajan_43541, C.cajan_31232, C.cajan_32527, C.cajan_16492, C.cajan_06793, C.cajan_21133, C.cajan_30189, C.cajan_32298, C.cajan_02340, C.cajan_08011,
C.cajan_04659, C.cajan_14941, C.cajan_11468, C.cajan_09993, C.cajan_12788, C.cajan_33922, C.cajan_12684, C.cajan_16225, C.cajan_04113, C.cajan_00136, C.cajan_22352, C.cajan_46792, C.cajan_47564, C.cajan_44262, C.cajan_33255, C.cajan_43331, C.cajan_24702, C.cajan_00011, C.cajan_42504, C.cajan_20338, C.cajan_37808, C.cajan_37203, C.cajan_00960, C.cajan_20578, C.cajan_09628,
C.cajan_01696, C.cajan_40645, C.cajan_42693, C.cajan_42643, C.cajan_22132, C.cajan_31801, C.cajan_04274, C.cajan_01300, C.cajan_19444, C.cajan_18228, C.cajan_21846, C.cajan_28398, C.cajan_12309, C.cajan_20526, C.cajan_14322, C.cajan_04438, C.cajan_46412, C.cajan_13262, C.cajan_14167, C.cajan_28291, C.cajan_27566, C.cajan_43671, C.cajan_17616, C.cajan_32115, C.cajan_29464,
C.cajan_48271, C.cajan_32749, C.cajan_13328, C.cajan_11362, C.cajan_14715, C.cajan_39953, C.cajan_43212, C.cajan_40107, C.cajan_09364, C.cajan_08343, C.cajan_48397, C.cajan_34369, C.cajan_26085, C.cajan_28619, C.cajan_23490, C.cajan_46474, C.cajan_08024, C.cajan_33107, C.cajan_46774, C.cajan_20311, C.cajan_42007, C.cajan_22641, C.cajan_24359, C.cajan_21962, C.cajan_30552,
C.cajan_02579, C.cajan_46037, C.cajan_43373, C.cajan_07950, C.cajan_15439, C.cajan_25659, C.cajan_31644, C.cajan_02343, C.cajan_00596, C.cajan_08950, C.cajan_45074, C.cajan_15835, C.cajan_05209, C.cajan_23507, C.cajan_29093, C.cajan_28457, C.cajan_16700, C.cajan_07216, C.cajan_34617, C.cajan_15598, C.cajan_03091, C.cajan_17556, C.cajan_35777, C.cajan_36370, C.cajan_15542,
C.cajan_07559, C.cajan_40423, C.cajan_44232, C.cajan_05965, C.cajan_26611, C.cajan_35162, C.cajan_13504, C.cajan_47089, C.cajan_14555, C.cajan_02029, C.cajan_29359, C.cajan_25587, C.cajan_47845, C.cajan_10307, C.cajan_31420, C.cajan_28875, C.cajan_45449, C.cajan_21349, C.cajan_47819, C.cajan_22515, C.cajan_07810, C.cajan_05104, C.cajan_37712, C.cajan_37257, C.cajan_09660,
C.cajan_33653, C.cajan_41591, C.cajan_21110, C.cajan_22938, C.cajan_41048, C.cajan_12949, C.cajan_19217, C.cajan_38049, C.cajan_46448, C.cajan_14440, C.cajan_46452, C.cajan_25056, C.cajan_09928, C.cajan_22345, C.cajan_45425, C.cajan_18765, C.cajan_47345, C.cajan_05998, C.cajan_35384, C.cajan_09296, C.cajan_41117, C.cajan_09271, C.cajan_15135, C.cajan_19083, C.cajan_42809,
C.cajan_30095, C.cajan_31437, C.cajan_42262, C.cajan_28481, C.cajan_25470, C.cajan_36191, C.cajan_15585, C.cajan_32911, C.cajan_25647, C.cajan_32668, C.cajan_20708, C.cajan_23436, C.cajan_21580, C.cajan_37319, C.cajan_15371, C.cajan_21678, C.cajan_34403, C.cajan_37105, C.cajan_33686, C.cajan_40090, C.cajan_13955, C.cajan_11640, C.cajan_24475, C.cajan_20620, C.cajan_35390,
C.cajan_43989, C.cajan_28960, C.cajan_42442, C.cajan_02769, C.cajan_00113, C.cajan_27580, C.cajan_23348, C.cajan_43560, C.cajan_24558, C.cajan_18719, C.cajan_03240, C.cajan_21673, C.cajan_40565, C.cajan_09329, C.cajan_06735, C.cajan_03468, C.cajan_01104, C.cajan_25736, C.cajan_03931, C.cajan_38665, C.cajan_05993, C.cajan_04626, C.cajan_23172, C.cajan_01307, C.cajan_19327,
C.cajan_19370, C.cajan_41079, C.cajan_19797, C.cajan_26593, C.cajan_30754, C.cajan_45022, C.cajan_16653, C.cajan_47344, C.cajan_02055, C.cajan_23886, C.cajan_15742, C.cajan_10069, C.cajan_23500, C.cajan_32218, C.cajan_46355, C.cajan_21924, C.cajan_09965, C.cajan_08368, C.cajan_33589, C.cajan_23006, C.cajan_11443, C.cajan_15836, C.cajan_37264, C.cajan_07966, C.cajan_16012,
C.cajan_07004, C.cajan_22903, C.cajan_41610, C.cajan_45560, C.cajan_18020, C.cajan_27901, C.cajan_17197, C.cajan_17298, C.cajan_04421, C.cajan_08459, C.cajan_02955, C.cajan_34645, C.cajan_45574, C.cajan_40404, C.cajan_07074, C.cajan_05242, C.cajan_36550, C.cajan_33202, C.cajan_34114, C.cajan_45774, C.cajan_24069, C.cajan_16301, C.cajan_24647, C.cajan_15246, C.cajan_25159,
C.cajan_16788, C.cajan_44812, C.cajan_34518, C.cajan_27336, C.cajan_47593, C.cajan_19557, C.cajan_21069, C.cajan_02190, C.cajan_40145, C.cajan_31800, C.cajan_09219, C.cajan_17591, C.cajan_00512, C.cajan_34215, C.cajan_00458, C.cajan_12926, C.cajan_47696, C.cajan_27918, C.cajan_07067, C.cajan_23233, C.cajan_43167, C.cajan_06029, C.cajan_29714, C.cajan_40382, C.cajan_29465,
C.cajan_11132, C.cajan_25637, C.cajan_47814, C.cajan_35954, C.cajan_09790, C.cajan_44461, C.cajan_03139, C.cajan_10202, C.cajan_44932, C.cajan_14452, C.cajan_40533, C.cajan_46771, C.cajan_05078, C.cajan_26338, C.cajan_22125, C.cajan_22319, C.cajan_03378, C.cajan_46853, C.cajan_10305, C.cajan_36679, C.cajan_24349, C.cajan_28308, C.cajan_35302, C.cajan_10840, C.cajan_23071,
C.cajan_32973, C.cajan_34851, C.cajan_02925, C.cajan_26603, C.cajan_47698, C.cajan_41667, C.cajan_42324, C.cajan_48449, C.cajan_27497, C.cajan_40391, C.cajan_13986, C.cajan_04194, C.cajan_27754, C.cajan_46273, C.cajan_25518, C.cajan_33773, C.cajan_31288, C.cajan_24691, C.cajan_01128, C.cajan_00299, C.cajan_46483, C.cajan_06481, C.cajan_47591, C.cajan_19586, C.cajan_16859,
C.cajan_46642, C.cajan_16783, C.cajan_40757, C.cajan_38348, C.cajan_06622, C.cajan_12097, C.cajan_18177, C.cajan_04894, C.cajan_46370, C.cajan_11485, C.cajan_35092, C.cajan_07946, C.cajan_37875, C.cajan_31223, C.cajan_30415, C.cajan_45045, C.cajan_23276, C.cajan_27368, C.cajan_19227, C.cajan_17550, C.cajan_13350, C.cajan_38872, C.cajan_16431, C.cajan_09729, C.cajan_08801,
C.cajan_17022, C.cajan_39727, C.cajan_18474, C.cajan_21480, C.cajan_28245, C.cajan_08961, C.cajan_29767, C.cajan_43498, C.cajan_16605, C.cajan_19989, C.cajan_18006, C.cajan_00022, C.cajan_20153, C.cajan_35594, C.cajan_07208, C.cajan_27878, C.cajan_16943, C.cajan_14606, C.cajan_13283, C.cajan_20910, C.cajan_44476, C.cajan_21701, C.cajan_45012, C.cajan_37339, C.cajan_38876,
C.cajan_26996, C.cajan_07729, C.cajan_39094, C.cajan_06159, C.cajan_42956, C.cajan_39115, C.cajan_11289, C.cajan_46484, C.cajan_33871, C.cajan_38813, C.cajan_29112, C.cajan_43165, C.cajan_45810, C.cajan_05017, C.cajan_21655, C.cajan_14602, C.cajan_21574, C.cajan_21368, C.cajan_35696, C.cajan_43255, C.cajan_24974, C.cajan_21173, C.cajan_34681, C.cajan_16952, C.cajan_04501,
C.cajan_43869, C.cajan_25735, C.cajan_01497, C.cajan_20574, C.cajan_12786, C.cajan_35053, C.cajan_13635, C.cajan_44206, C.cajan_29153, C.cajan_03150, C.cajan_06267, C.cajan_13770, C.cajan_05312, C.cajan_39279, C.cajan_40009, C.cajan_45976, C.cajan_02147, C.cajan_08749, C.cajan_45391, C.cajan_26183, C.cajan_42566, C.cajan_13889, C.cajan_47654, C.cajan_21706, C.cajan_01481,
C.cajan_47699, C.cajan_31691, C.cajan_15107, C.cajan_06931, C.cajan_06115, C.cajan_09447, C.cajan_14029, C.cajan_06681, C.cajan_15973, C.cajan_32033, C.cajan_40927, C.cajan_38919, C.cajan_02161, C.cajan_02472, C.cajan_22810, C.cajan_39387, C.cajan_38874, C.cajan_03380, C.cajan_21954, C.cajan_43027, C.cajan_37913, C.cajan_35229, C.cajan_07558, C.cajan_05064, C.cajan_23107,
C.cajan_23828, C.cajan_23791, C.cajan_35497, C.cajan_36190, C.cajan_41905, C.cajan_39961, C.cajan_08811, C.cajan_40053, C.cajan_05719, C.cajan_43809, C.cajan_15745, C.cajan_06685, C.cajan_35033, C.cajan_19159, C.cajan_43178, C.cajan_05618, C.cajan_41233, C.cajan_30747, C.cajan_08083, C.cajan_25549, C.cajan_16320, C.cajan_40759, C.cajan_07539, C.cajan_05221, C.cajan_06734,
C.cajan_07949, C.cajan_20076, C.cajan_39286, C.cajan_24640, C.cajan_32046, C.cajan_00551, C.cajan_36600, C.cajan_04933, C.cajan_17941, C.cajan_48181, C.cajan_45056, C.cajan_47214, C.cajan_05414, C.cajan_43206, C.cajan_03874, C.cajan_04982, C.cajan_19646, C.cajan_34568, C.cajan_33196, C.cajan_16618, C.cajan_24048, C.cajan_01499, C.cajan_46802, C.cajan_27837, C.cajan_46454,
C.cajan_33510, C.cajan_20624, C.cajan_39161, C.cajan_37894, C.cajan_13952, C.cajan_33682, C.cajan_34491, C.cajan_20314, C.cajan_37081, C.cajan_19570, C.cajan_07151, C.cajan_31421, C.cajan_20000, C.cajan_46310, C.cajan_42591, C.cajan_16984, C.cajan_09392, C.cajan_35888, C.cajan_28341, C.cajan_07512, C.cajan_23191, C.cajan_36812, C.cajan_43440, C.cajan_12774, C.cajan_15427,
C.cajan_23193, C.cajan_36134, C.cajan_13018, C.cajan_20779, C.cajan_20362, C.cajan_28357, C.cajan_43096, C.cajan_01235, C.cajan_08843, C.cajan_48536, C.cajan_28347, C.cajan_09019, C.cajan_30709, C.cajan_09054, C.cajan_25033, C.cajan_13538, C.cajan_25550, C.cajan_11077, C.cajan_32155, C.cajan_44039, C.cajan_46116, C.cajan_10046, C.cajan_01549, C.cajan_10116, C.cajan_13643,
C.cajan_06516, C.cajan_16969, C.cajan_11759, C.cajan_24934, C.cajan_08152, C.cajan_23794, C.cajan_47972, C.cajan_34544, C.cajan_13126, C.cajan_46187, C.cajan_21986, C.cajan_39335, C.cajan_24565, C.cajan_26972, C.cajan_19249, C.cajan_16826, C.cajan_31869, C.cajan_18889, C.cajan_16241, C.cajan_21944, C.cajan_25235, C.cajan_04107, C.cajan_23135, C.cajan_44406, C.cajan_22936,
C.cajan_32916, C.cajan_27121, C.cajan_03469, C.cajan_12875, C.cajan_38173, C.cajan_30932, C.cajan_45173, C.cajan_39775, C.cajan_35191, C.cajan_25350, C.cajan_02175, C.cajan_04599, C.cajan_01942, C.cajan_30737, C.cajan_13908, C.cajan_42153, C.cajan_02883, C.cajan_04499, C.cajan_06308, C.cajan_27897, C.cajan_10593, C.cajan_06673, C.cajan_30139, C.cajan_27149, C.cajan_20281,
C.cajan_45139, C.cajan_17472, C.cajan_18725, C.cajan_00725, C.cajan_24003, C.cajan_32372, C.cajan_31690, C.cajan_08469, C.cajan_23808, C.cajan_44042, C.cajan_35227, C.cajan_06240, C.cajan_13096, C.cajan_02690, C.cajan_24418, C.cajan_23096, C.cajan_13887, C.cajan_19866, C.cajan_27453, C.cajan_22829, C.cajan_15733, C.cajan_31814, C.cajan_38169, C.cajan_24431, C.cajan_06635,
C.cajan_33753, C.cajan_11958, C.cajan_36927, C.cajan_02260, C.cajan_20838, C.cajan_14113, C.cajan_08110, C.cajan_42564, C.cajan_20586, C.cajan_19281, C.cajan_41347, C.cajan_40672, C.cajan_18236, C.cajan_06758, C.cajan_32331, C.cajan_35095, C.cajan_16452, C.cajan_16721, C.cajan_19062, C.cajan_30701, C.cajan_00621, C.cajan_14873, C.cajan_16994, C.cajan_42075, C.cajan_41533,
C.cajan_16815, C.cajan_46589, C.cajan_14535, C.cajan_33915, C.cajan_34700, C.cajan_37232, C.cajan_38700, C.cajan_03340, C.cajan_24774, C.cajan_37845, C.cajan_13890, C.cajan_39404, C.cajan_43449, C.cajan_38141, C.cajan_13081, C.cajan_05399, C.cajan_14428, C.cajan_44579, C.cajan_14621, C.cajan_09247, C.cajan_47007, C.cajan_42587, C.cajan_15195, C.cajan_11471, C.cajan_31879,
C.cajan_12113, C.cajan_00457, C.cajan_13699, C.cajan_29831, C.cajan_00209, C.cajan_25664, C.cajan_04075, C.cajan_34775, C.cajan_09950, C.cajan_04066, C.cajan_37803, C.cajan_30740, C.cajan_44560, C.cajan_28336, C.cajan_05447, C.cajan_05061, C.cajan_13250, C.cajan_04622, C.cajan_40647, C.cajan_17015, C.cajan_03399, C.cajan_26100, C.cajan_33000, C.cajan_15440, C.cajan_20209,
C.cajan_29125, C.cajan_07765, C.cajan_05260, C.cajan_35431, C.cajan_22346, C.cajan_37960, C.cajan_29570, C.cajan_17994, C.cajan_32188, C.cajan_09886, C.cajan_46441, C.cajan_42336, C.cajan_26774, C.cajan_14047, C.cajan_12532, C.cajan_40611, C.cajan_05230, C.cajan_07082, C.cajan_00342, C.cajan_14614, C.cajan_40883, C.cajan_19636, C.cajan_08059, C.cajan_25163, C.cajan_09547,
C.cajan_12078, C.cajan_09773, C.cajan_39352, C.cajan_17960, C.cajan_13614, C.cajan_26204, C.cajan_44306, C.cajan_12125, C.cajan_35093, C.cajan_03947, C.cajan_04437, C.cajan_19321, C.cajan_16454, C.cajan_07220, C.cajan_26516, C.cajan_06721, C.cajan_44722, C.cajan_22614, C.cajan_42751, C.cajan_27289, C.cajan_40147, C.cajan_22378, C.cajan_03962, C.cajan_29210, C.cajan_28853,
C.cajan_32064, C.cajan_18667, C.cajan_38611, C.cajan_41695, C.cajan_19407, C.cajan_23948, C.cajan_37736, C.cajan_04198, C.cajan_23852, C.cajan_22046, C.cajan_30812, C.cajan_30270, C.cajan_20408, C.cajan_36833, C.cajan_26122, C.cajan_48144, C.cajan_43828, C.cajan_39724, C.cajan_11687, C.cajan_46736, C.cajan_31893, C.cajan_47338, C.cajan_25236, C.cajan_13260, C.cajan_05565,
C.cajan_18585, C.cajan_25176, C.cajan_13711, C.cajan_33537, C.cajan_39944, C.cajan_01110, C.cajan_20579, C.cajan_30556, C.cajan_30011, C.cajan_12137, C.cajan_08295, C.cajan_17366, C.cajan_01298, C.cajan_23271, C.cajan_29581, C.cajan_14820, C.cajan_00268, C.cajan_33389, C.cajan_27388, C.cajan_22189, C.cajan_00301, C.cajan_44546, C.cajan_36898, C.cajan_28878, C.cajan_26099,
C.cajan_31367, C.cajan_03466, C.cajan_44491, C.cajan_31368, C.cajan_26648, C.cajan_32213, C.cajan_16132, C.cajan_41840, C.cajan_23668, C.cajan_18227, C.cajan_18410, C.cajan_13012, C.cajan_47441, C.cajan_07624, C.cajan_34987, C.cajan_30519, C.cajan_42129, C.cajan_41107, C.cajan_21532, C.cajan_20555, C.cajan_46764, C.cajan_02224, C.cajan_07091, C.cajan_23594, C.cajan_28715,
C.cajan_10898, C.cajan_46151, C.cajan_24514, C.cajan_37791, C.cajan_31669, C.cajan_25463, C.cajan_26159, C.cajan_08478, C.cajan_09238, C.cajan_00437, C.cajan_23475, C.cajan_22601, C.cajan_34853, C.cajan_27663, C.cajan_45966, C.cajan_44778, C.cajan_35867, C.cajan_31278, C.cajan_25032, C.cajan_22509, C.cajan_36133, C.cajan_36607, C.cajan_35624, C.cajan_10803, C.cajan_32293,
C.cajan_11280, C.cajan_45564, C.cajan_32996, C.cajan_29600, C.cajan_45918, C.cajan_36184, C.cajan_27429, C.cajan_15330, C.cajan_25365, C.cajan_43230, C.cajan_12413, C.cajan_09858, C.cajan_24422, C.cajan_29933, C.cajan_05228, C.cajan_13192, C.cajan_17031, C.cajan_30925, C.cajan_23011, C.cajan_43556, C.cajan_04361, C.cajan_11021, C.cajan_44940, C.cajan_11444, C.cajan_13581,
C.cajan_38439, C.cajan_29363, C.cajan_32868, C.cajan_20107, C.cajan_26945, C.cajan_17466, C.cajan_33032, C.cajan_28054, C.cajan_09333, C.cajan_07965, C.cajan_17377, C.cajan_15937, C.cajan_32825, C.cajan_24541, C.cajan_35065, C.cajan_43748, C.cajan_16828, C.cajan_42954, C.cajan_27469, C.cajan_17032, C.cajan_05791, C.cajan_13449, C.cajan_00658, C.cajan_00951, C.cajan_44686,
C.cajan_38748, C.cajan_25505, C.cajan_11304, C.cajan_24627, C.cajan_01615, C.cajan_11658, C.cajan_01387, C.cajan_45396, C.cajan_30000, C.cajan_07072, C.cajan_22947, C.cajan_04238, C.cajan_11912, C.cajan_09546, C.cajan_17283, C.cajan_29101, C.cajan_11818, C.cajan_24091, C.cajan_26092, C.cajan_01487, C.cajan_29980, C.cajan_21321, C.cajan_38188, C.cajan_06158, C.cajan_08425,
C.cajan_47459, C.cajan_16511, C.cajan_32862, C.cajan_38020, C.cajan_20206, C.cajan_07117, C.cajan_38741, C.cajan_43359, C.cajan_45593, C.cajan_45803, C.cajan_15551, C.cajan_39499, C.cajan_22780, C.cajan_32602, C.cajan_46120, C.cajan_00578, C.cajan_20420, C.cajan_27430, C.cajan_00118, C.cajan_42040, C.cajan_04625, C.cajan_30424, C.cajan_28292, C.cajan_32065, C.cajan_47036,
C.cajan_37512, C.cajan_43442, C.cajan_33805, C.cajan_12374, C.cajan_12148, C.cajan_02743, C.cajan_18519, C.cajan_01732, C.cajan_23421, C.cajan_41783, C.cajan_33789, C.cajan_09956, C.cajan_39465, C.cajan_21669, C.cajan_17075, C.cajan_22340, C.cajan_08257, C.cajan_11582, C.cajan_00110, C.cajan_06738, C.cajan_32246, C.cajan_04463, C.cajan_24929, C.cajan_43070, C.cajan_23125,
C.cajan_23675, C.cajan_29814, C.cajan_10159, C.cajan_03802, C.cajan_22107, C.cajan_20462, C.cajan_34315, C.cajan_33975, C.cajan_20262, C.cajan_38482, C.cajan_18997, C.cajan_46693, C.cajan_01989, C.cajan_25205, C.cajan_48139, C.cajan_04548, C.cajan_14911, C.cajan_14086, C.cajan_25796, C.cajan_13099, C.cajan_28642, C.cajan_38787, C.cajan_42896, C.cajan_45822, C.cajan_01080,
C.cajan_38426, C.cajan_04963, C.cajan_16215, C.cajan_34682, C.cajan_44751, C.cajan_25433, C.cajan_11661, C.cajan_03994, C.cajan_01877, C.cajan_15657, C.cajan_12980, C.cajan_22280, C.cajan_31646, C.cajan_45279, C.cajan_45128, C.cajan_04141, C.cajan_13022, C.cajan_25947, C.cajan_29357, C.cajan_16710, C.cajan_00467, C.cajan_39570, C.cajan_38440, C.cajan_04900, C.cajan_39469,
C.cajan_47621, C.cajan_30488, C.cajan_30729, C.cajan_12404, C.cajan_31509, C.cajan_41780, C.cajan_38209, C.cajan_44853, C.cajan_32867, C.cajan_24316, C.cajan_34192, C.cajan_06160, C.cajan_15881, C.cajan_00555, C.cajan_36769, C.cajan_24715, C.cajan_29398, C.cajan_44859, C.cajan_34316, C.cajan_16462, C.cajan_06445, C.cajan_34676, C.cajan_32595, C.cajan_17808, C.cajan_11784,
C.cajan_20817, C.cajan_36520, C.cajan_43310, C.cajan_04843, C.cajan_03388, C.cajan_03927, C.cajan_20535, C.cajan_19324, C.cajan_08704, C.cajan_44564, C.cajan_08514, C.cajan_29674, C.cajan_20914, C.cajan_43822, C.cajan_38960, C.cajan_15637, C.cajan_01554, C.cajan_15036, C.cajan_30133, C.cajan_12548, C.cajan_00052, C.cajan_31416, C.cajan_13497, C.cajan_12573, C.cajan_02285,
C.cajan_10980, C.cajan_23969, C.cajan_12653, C.cajan_03899, C.cajan_01063, C.cajan_29911, C.cajan_39625, C.cajan_03655, C.cajan_33141, C.cajan_12351, C.cajan_29902, C.cajan_40538, C.cajan_09178, C.cajan_12170, C.cajan_03441, C.cajan_29042, C.cajan_29645, C.cajan_34792, C.cajan_24873, C.cajan_08824, C.cajan_10829, C.cajan_38327, C.cajan_20922, C.cajan_26277, C.cajan_03954,
C.cajan_12979, C.cajan_33988, C.cajan_18734, C.cajan_26790, C.cajan_19726, C.cajan_41399, C.cajan_00737, C.cajan_45202, C.cajan_02672, C.cajan_25759, C.cajan_35472, C.cajan_24460, C.cajan_23505, C.cajan_15568, C.cajan_32316, C.cajan_10927, C.cajan_08528, C.cajan_19372, C.cajan_11532, C.cajan_03216, C.cajan_05163, C.cajan_30323, C.cajan_14101, C.cajan_26050, C.cajan_09496,
C.cajan_26299, C.cajan_22700, C.cajan_15959, C.cajan_26219, C.cajan_01272, C.cajan_25646, C.cajan_29633, C.cajan_00689, C.cajan_05594, C.cajan_46222, C.cajan_29493, C.cajan_29547, C.cajan_04125, C.cajan_09107, C.cajan_36807, C.cajan_06466, C.cajan_14952, C.cajan_01565, C.cajan_36403, C.cajan_09843, C.cajan_11266, C.cajan_22505, C.cajan_14221, C.cajan_01629, C.cajan_44362,
C.cajan_39993, C.cajan_18273, C.cajan_45421, C.cajan_09982, C.cajan_23609, C.cajan_40897, C.cajan_11202, C.cajan_12753, C.cajan_32387, C.cajan_00803, C.cajan_05817, C.cajan_00602, C.cajan_32954, C.cajan_02346, C.cajan_28425, C.cajan_31783, C.cajan_02957, C.cajan_36786, C.cajan_25136, C.cajan_23512, C.cajan_38795, C.cajan_41497, C.cajan_13064, C.cajan_47242, C.cajan_29837,
C.cajan_29916, C.cajan_27824, C.cajan_32812, C.cajan_25655, C.cajan_25838, C.cajan_42210, C.cajan_10271, C.cajan_01555, C.cajan_24404, C.cajan_34534, C.cajan_27276, C.cajan_44303, C.cajan_32202, C.cajan_08225, C.cajan_13319, C.cajan_41424, C.cajan_12856, C.cajan_11964, C.cajan_20737, C.cajan_31807, C.cajan_42338, C.cajan_30053, C.cajan_34324, C.cajan_18869, C.cajan_11738,
C.cajan_09662, C.cajan_15819, C.cajan_22302, C.cajan_21399, C.cajan_23206, C.cajan_30984, C.cajan_06321, C.cajan_01697, C.cajan_44930, C.cajan_23076, C.cajan_22918, C.cajan_39400, C.cajan_23366, C.cajan_42248, C.cajan_38074, C.cajan_40670, C.cajan_08994, C.cajan_36094, C.cajan_11970, C.cajan_05374, C.cajan_17611, C.cajan_13848, C.cajan_26661, C.cajan_35142, C.cajan_27785,
C.cajan_32509, C.cajan_41069, C.cajan_18192, C.cajan_21391, C.cajan_46807, C.cajan_26078, C.cajan_37000, C.cajan_22781, C.cajan_44792, C.cajan_31424, C.cajan_16245, C.cajan_04239, C.cajan_30205, C.cajan_06876, C.cajan_35233, C.cajan_05185, C.cajan_00897, C.cajan_06280, C.cajan_16448, C.cajan_02704, C.cajan_37365, C.cajan_21346, C.cajan_25750, C.cajan_46399, C.cajan_40758,
C.cajan_31703, C.cajan_03037, C.cajan_46808, C.cajan_37393, C.cajan_23044, C.cajan_31075, C.cajan_01769, C.cajan_32861, C.cajan_26960, C.cajan_27279, C.cajan_47567, C.cajan_25856, C.cajan_35176, C.cajan_06851, C.cajan_44875, C.cajan_31440, C.cajan_08735, C.cajan_11195, C.cajan_22737, C.cajan_02162, C.cajan_42990, C.cajan_34709, C.cajan_30567, C.cajan_45043, C.cajan_00571,
C.cajan_22283, C.cajan_45403, C.cajan_27909, C.cajan_39845, C.cajan_00275, C.cajan_27717, C.cajan_00058, C.cajan_16902, C.cajan_00211, C.cajan_08838, C.cajan_15570, C.cajan_19663, C.cajan_00323, C.cajan_27695, C.cajan_44988, C.cajan_34391, C.cajan_18158, C.cajan_11417, C.cajan_41980, C.cajan_06694, C.cajan_08458, C.cajan_33265, C.cajan_18303, C.cajan_39431, C.cajan_37331,
C.cajan_40167, C.cajan_46329, C.cajan_34042, C.cajan_42915, C.cajan_10567, C.cajan_16142, C.cajan_31142, C.cajan_17365, C.cajan_33074, C.cajan_06196, C.cajan_40169, C.cajan_15124, C.cajan_10535, C.cajan_06638, C.cajan_27027, C.cajan_48353, C.cajan_14683, C.cajan_07184, C.cajan_03022, C.cajan_15035, C.cajan_48663, C.cajan_23103, C.cajan_29571, C.cajan_43492, C.cajan_20549,
C.cajan_10733, C.cajan_45140, C.cajan_37668, C.cajan_00338, C.cajan_23155, C.cajan_06266, C.cajan_19064, C.cajan_03743, C.cajan_47218, C.cajan_07589, C.cajan_23525, C.cajan_17142, C.cajan_19371, C.cajan_45328, C.cajan_01960, C.cajan_27371, C.cajan_12812, C.cajan_20500, C.cajan_45890, C.cajan_18341, C.cajan_07137, C.cajan_08473, C.cajan_31234, C.cajan_29983, C.cajan_27281,
C.cajan_33305, C.cajan_35993, C.cajan_07395, C.cajan_12576, C.cajan_30995, C.cajan_30046, C.cajan_20780, C.cajan_06216, C.cajan_08446, C.cajan_39471, C.cajan_31616, C.cajan_44252, C.cajan_35936, C.cajan_37520, C.cajan_31441, C.cajan_28153, C.cajan_34834, C.cajan_43604, C.cajan_08900, C.cajan_07928, C.cajan_24924, C.cajan_38524, C.cajan_34132, C.cajan_12617, C.cajan_45656,
C.cajan_20321, C.cajan_17080, C.cajan_00640, C.cajan_17502, C.cajan_23246, C.cajan_45404, C.cajan_32242, C.cajan_43825, C.cajan_45895, C.cajan_40017, C.cajan_14401, C.cajan_37902, C.cajan_15038, C.cajan_45135, C.cajan_40669, C.cajan_33555, C.cajan_15192, C.cajan_03835, C.cajan_37202, C.cajan_39502, C.cajan_27467, C.cajan_29827, C.cajan_19948, C.cajan_01551, C.cajan_26647,
C.cajan_17190, C.cajan_27227, C.cajan_14588, C.cajan_18225, C.cajan_12283, C.cajan_30551, C.cajan_17253, C.cajan_12484, C.cajan_33095, C.cajan_33918, C.cajan_18525, C.cajan_41225, C.cajan_28227, C.cajan_25548, C.cajan_44776, C.cajan_07115, C.cajan_43653, C.cajan_19973, C.cajan_05673, C.cajan_10985, C.cajan_16013, C.cajan_09203, C.cajan_07788, C.cajan_40012, C.cajan_26013,
C.cajan_13769, C.cajan_06180, C.cajan_45095, C.cajan_03707, C.cajan_36042, C.cajan_13273, C.cajan_04452, C.cajan_13331, C.cajan_46270, C.cajan_19521, C.cajan_26316, C.cajan_30756, C.cajan_44877, C.cajan_40165, C.cajan_36620, C.cajan_28382, C.cajan_05296, C.cajan_04520, C.cajan_19369, C.cajan_06430, C.cajan_05412, C.cajan_20288, C.cajan_10219, C.cajan_13654, C.cajan_04479,
C.cajan_08067, C.cajan_43068, C.cajan_03381, C.cajan_23604, C.cajan_43220, C.cajan_26371, C.cajan_32030, C.cajan_09957, C.cajan_20995, C.cajan_07614, C.cajan_11691, C.cajan_30416, C.cajan_00629, C.cajan_13263, C.cajan_12615, C.cajan_42978, C.cajan_39898, C.cajan_24866, C.cajan_05563, C.cajan_10343, C.cajan_32008, C.cajan_15399, C.cajan_07253, C.cajan_07868, C.cajan_32970,
C.cajan_19232, C.cajan_05189, C.cajan_22212, C.cajan_44293, C.cajan_23369, C.cajan_18456, C.cajan_36186, C.cajan_29005, C.cajan_38668, C.cajan_35797, C.cajan_03467, C.cajan_38528, C.cajan_20911, C.cajan_04521, C.cajan_28747, C.cajan_30272, C.cajan_25459, C.cajan_38094, C.cajan_37375, C.cajan_35418, C.cajan_05912, C.cajan_42288, C.cajan_11404, C.cajan_40148, C.cajan_18047,
C.cajan_25722, C.cajan_42964, C.cajan_00778, C.cajan_19634, C.cajan_35424, C.cajan_28812, C.cajan_13430, C.cajan_32530, C.cajan_33426, C.cajan_05883, C.cajan_24149, C.cajan_17474, C.cajan_40231, C.cajan_31226, C.cajan_09914, C.cajan_44992, C.cajan_26905, C.cajan_11466, C.cajan_03972, C.cajan_43517, C.cajan_34179, C.cajan_41976, C.cajan_23756, C.cajan_09868, C.cajan_17231,
C.cajan_16502, C.cajan_05419, C.cajan_24058, C.cajan_41315, C.cajan_34499, C.cajan_14178, C.cajan_45024, C.cajan_36303, C.cajan_33603, C.cajan_28952, C.cajan_17515, C.cajan_02157, C.cajan_20282, C.cajan_16069, C.cajan_19168, C.cajan_36176, C.cajan_10524, C.cajan_34666
